Organism: Pisum sativum

Inferred computationally, by protein orthology, from the curated rice pathway; names of forms and residue numbers follow that pathway's proteins.

Steps:

(1) glutathione synthetase
Reaction: gGluCys + ATP + Gly → GSH + Pi + ADP
Compartment: cytosol
Catalyst: Homologues of glutathione synthetase (LOC_OS12G34380.1), glutathione synthase activity (EC 6.3.2.3)
Where:
  gGluCys = L-gamma-glutamyl-L-cysteinate(1-)
  Gly = glycine zwitterion
  GSH = glutathionate(1-)
  Homologues of glutathione synthetase (LOC_OS12G34380.1) = any of Psat3g009920, Psat3g009360

Members (2): Psat3g009360, Psat3g009920

These steps make up the pathway: Glutathione biosynthesis
Plant Reactome R-PSA-1119483

Parent pathway: Cofactor biosyntheses